gamma-resorcylate degradation I in Minicystis rosea
Subsystem of Minicystis-rosea (paromita98/RECONSTRUCTION-OF-GENOME-SCALE-METABOLIC-MODEL), a genome-scale metabolic model of Minicystis rosea. It holds 5 reactions and 7 genes.

1. Benzene-1,2,4-triol:oxygen 1,2-oxidoreductase (decyclizing) (rxn02745_c0), EC 1.13.11.37
   O2 + Hydroxyquinol → 2 H+ + Maleylacetate  (cytosol)

2. 3-oxoadipate:NAD+ oxidoreductase (rxn02141_c0), EC 1.3.1.32
   H+ + NADH + Maleylacetate → NAD + 3-Oxoadipate  (cytosol)
   Genes: NZ_CP016211_1_13020387_13018873 or NZ_CP016211_1_14442494_14441388 or NZ_CP016211_1_15299171_15297720 or NZ_CP016211_1_15517313_15515907 or NZ_CP016211_1_2927564_2926212 or NZ_CP016211_1_3965254_3966495 or NZ_CP016211_1_6728941_6727532

3. 3-oxoadipate:NADP+ oxidoreductase (rxn02142_c0), EC 1.3.1.32
   H+ + NADPH + Maleylacetate → NADP + 3-Oxoadipate  (cytosol)
   Genes: NZ_CP016211_1_13020387_13018873 or NZ_CP016211_1_14442494_14441388 or NZ_CP016211_1_15299171_15297720 or NZ_CP016211_1_15517313_15515907 or NZ_CP016211_1_2927564_2926212 or NZ_CP016211_1_3965254_3966495 or NZ_CP016211_1_6728941_6727532

4. Benzene-1,2,4-triol:oxygen 1,2-oxidoreductase (decyclizing) (rxn02852_c0), EC 1.13.11.37
   O2 + Hydroxyquinol → 2 H+ + 3-Hydroxy-cis,cis-muconate  (cytosol)

5. maleylacetate reductase (rxn16086_c0), EC 1.3.1.32
   H+ + NADH + 5-Methylmaleylacetate → NAD + 2-Methyl-3-oxoadipate  (cytosol)
   Genes: NZ_CP016211_1_13020387_13018873 or NZ_CP016211_1_14442494_14441388 or NZ_CP016211_1_15299171_15297720 or NZ_CP016211_1_15517313_15515907 or NZ_CP016211_1_2927564_2926212 or NZ_CP016211_1_3965254_3966495 or NZ_CP016211_1_6728941_6727532

Genes: NZ_CP016211_1_13020387_13018873, NZ_CP016211_1_14442494_14441388, NZ_CP016211_1_15299171_15297720, NZ_CP016211_1_15517313_15515907, NZ_CP016211_1_2927564_2926212, NZ_CP016211_1_3965254_3966495, NZ_CP016211_1_6728941_6727532